# Purine metabolism - Pasteurella multocida ATCC 43137
KEGG pathway pmul00230
Organism: Pasteurella multocida ATCC 43137 (Prokaryotes > Bacteria > other Gammaproteobacteria > Pasteurella)
Genes are placed on KEGG's reference pathway by orthology. The organism may not use every step.
Class: Metabolism > Nucleotide metabolism

De novo purine biosynthesis, PRPP + glutamine => IMP (module M00048, complete in this genome):
(1) 5-Phospho-alpha-D-ribose 1-diphosphate + L-Glutamine => 5-Phosphoribosylamine. 5-Phosphoribosylamine + Diphosphate + L-Glutamate <=> L-Glutamine + 5-Phospho-alpha-D-ribose 1-diphosphate + H2O (R01072, EC 2.4.2.14). Catalysed by amidophosphoribosyltransferase: purF (DR93_1531).
(2) 5-Phosphoribosylamine => 5'-Phosphoribosylglycinamide. ATP + 5-Phosphoribosylamine + Glycine <=> ADP + Orthophosphate + 5'-Phosphoribosylglycinamide (R04144, EC 6.3.4.13). Catalysed by phosphoribosylamine---glycine ligase: purD (DR93_1839).
(3) 5'-Phosphoribosylglycinamide => 5'-Phosphoribosyl-N-formylglycinamide. 10-Formyltetrahydrofolate + 5'-Phosphoribosylglycinamide <=> Tetrahydrofolate + 5'-Phosphoribosyl-N-formylglycinamide (R04325, EC 2.1.2.2). Catalysed by phosphoribosylglycinamide formyltransferase 1: purN (DR93_2059). Alternatively: Formate + ATP + 5'-Phosphoribosylglycinamide <=> ADP + Orthophosphate + 5'-Phosphoribosyl-N-formylglycinamide (R06974, EC 6.3.1.21). Catalysed by phosphoribosylglycinamide formyltransferase 2: purT (DR93_915).
(4) 5'-Phosphoribosyl-N-formylglycinamide => 2-(Formamido)-N1-(5'-phosphoribosyl)acetamidine. ATP + 5'-Phosphoribosyl-N-formylglycinamide + L-Glutamine + H2O <=> ADP + Orthophosphate + 2-(Formamido)-N1-(5'-phosphoribosyl)acetamidine + L-Glutamate (R04463, EC 6.3.5.3). Catalysed by phosphoribosylformylglycinamidine synthase: purL (DR93_879).
(5) 2-(Formamido)-N1-(5'-phosphoribosyl)acetamidine => Aminoimidazole ribotide. ATP + 2-(Formamido)-N1-(5'-phosphoribosyl)acetamidine <=> ADP + Orthophosphate + Aminoimidazole ribotide (R04208, EC 6.3.3.1). Catalysed by phosphoribosylformylglycinamidine cyclo-ligase: purM (DR93_2058).
(6) Aminoimidazole ribotide => 5-Carboxyamino-1-(5-phospho-D-ribosyl)imidazole. ATP + Aminoimidazole ribotide + HCO3- <=> ADP + Orthophosphate + 5-Carboxyamino-1-(5-phospho-D-ribosyl)imidazole (R07404, EC 6.3.4.18). Catalysed by 5-(carboxyamino)imidazole ribonucleotide synthase: purK (DR93_1450).
(7) 5-Carboxyamino-1-(5-phospho-D-ribosyl)imidazole <=> 1-(5-Phospho-D-ribosyl)-5-amino-4-imidazolecarboxylate (R07405, EC 5.4.99.18). Catalysed by 5-(carboxyamino)imidazole ribonucleotide mutase: purE (DR93_1449).
(8) 1-(5-Phospho-D-ribosyl)-5-amino-4-imidazolecarboxylate <=> 1-(5'-Phosphoribosyl)-5-amino-4-(N-succinocarboxamide)-imidazole. ATP + 1-(5-Phospho-D-ribosyl)-5-amino-4-imidazolecarboxylate + L-Aspartate <=> ADP + Orthophosphate + 1-(5'-Phosphoribosyl)-5-amino-4-(N-succinocarboxamide)-imidazole (R04591, EC 6.3.2.6). Catalysed by phosphoribosylaminoimidazole-succinocarboxamide synthase: purC (DR93_1654).
(9) 1-(5'-Phosphoribosyl)-5-amino-4-(N-succinocarboxamide)-imidazole <=> 1-(5'-Phosphoribosyl)-5-amino-4-imidazolecarboxamide. 1-(5'-Phosphoribosyl)-5-amino-4-(N-succinocarboxamide)-imidazole <=> Fumarate + 1-(5'-Phosphoribosyl)-5-amino-4-imidazolecarboxamide (R04559, EC 4.3.2.2). Catalysed by adenylosuccinate lyase: purB (DR93_84).
(10) 1-(5'-Phosphoribosyl)-5-amino-4-imidazolecarboxamide => 1-(5'-Phosphoribosyl)-5-formamido-4-imidazolecarboxamide. 10-Formyltetrahydrofolate + 1-(5'-Phosphoribosyl)-5-amino-4-imidazolecarboxamide <=> Tetrahydrofolate + 1-(5'-Phosphoribosyl)-5-formamido-4-imidazolecarboxamide (R04560, EC 2.1.2.3). Catalysed by phosphoribosylaminoimidazolecarboxamide formyltransferase / IMP cyclohydrolase: purH (DR93_1841).
(11) 1-(5'-Phosphoribosyl)-5-formamido-4-imidazolecarboxamide <=> IMP. IMP + H2O <=> 1-(5'-Phosphoribosyl)-5-formamido-4-imidazolecarboxamide (R01127, EC 3.5.4.10). Catalysed by phosphoribosylaminoimidazolecarboxamide formyltransferase / IMP cyclohydrolase: purH.

Guanine ribonucleotide biosynthesis, IMP => GDP,GTP (module M00050, complete in this genome):
(1) IMP => Xanthosine 5'-phosphate. IMP + NAD+ + H2O <=> Xanthosine 5'-phosphate + NADH + H+ (R01130, EC 1.1.1.205). Catalysed by IMP dehydrogenase: guaB (DR93_1766).
(2) Xanthosine 5'-phosphate => GMP. ATP + Xanthosine 5'-phosphate + Ammonia <=> AMP + Diphosphate + GMP (R01230, EC 6.3.5.2). Catalysed by GMP synthase (glutamine-hydrolysing): guaA (DR93_1768). Alternatively: ATP + Xanthosine 5'-phosphate + L-Glutamine + H2O <=> AMP + Diphosphate + GMP + L-Glutamate (R01231, EC 6.3.5.2). Catalysed by GMP synthase (glutamine-hydrolysing): guaA.
(3) GMP <=> GDP. ATP + GMP <=> ADP + GDP (R00332, EC 2.7.4.8). Catalysed by guanylate kinase: gmk (DR93_1061).
(4) GDP <=> GTP. ATP + GDP <=> ADP + GTP (R00330, EC 2.7.4.6). Catalysed by nucleoside-diphosphate kinase: DR93_941.

Adenine ribonucleotide biosynthesis, IMP => ADP,ATP (module M00049, complete in this genome):
(1) IMP => N6-(1,2-Dicarboxyethyl)-AMP. GTP + IMP + L-Aspartate <=> GDP + Orthophosphate + N6-(1,2-Dicarboxyethyl)-AMP (R01135, EC 6.3.4.4). Catalysed by adenylosuccinate synthase: purA (DR93_1043).
(2) N6-(1,2-Dicarboxyethyl)-AMP => AMP. N6-(1,2-Dicarboxyethyl)-AMP <=> Fumarate + AMP (R01083, EC 4.3.2.2). Catalysed by adenylosuccinate lyase: purB.
(3) AMP <=> ADP. ATP + AMP <=> 2 ADP (R00127, EC 2.7.4.3). Catalysed by adenylate kinase: DR93_1778.
(4) ADP <=> ATP. ATP + NDP <=> ADP + Nucleoside triphosphate (R00331, EC 2.7.4.6). Catalysed by nucleoside-diphosphate kinase: DR93_941.

Deoxyribonucleotide biosynthesis, ADP/GDP/CDP/UDP => dATP/dGTP/dCTP/dUTP (module M00053, complete in this genome):
(1) ADP => dADP. dADP + Thioredoxin disulfide + H2O <=> Thioredoxin + ADP (R02017, EC 1.17.4.1). Catalysed by ribonucleoside-diphosphate reductase alpha chain: DR93_1547; ribonucleoside-diphosphate reductase beta chain: nrdB (DR93_1550).
(2) dADP <=> dATP. ATP + dADP <=> ADP + dATP (R01137, EC 2.7.4.6). Catalysed by nucleoside-diphosphate kinase: DR93_941.
(3) New starting compound: GDP => dGDP. dGDP + Thioredoxin disulfide + H2O <=> GDP + Thioredoxin (R02019, EC 1.17.4.1). Catalysed by ribonucleoside-diphosphate reductase alpha chain: DR93_1547; ribonucleoside-diphosphate reductase beta chain: nrdB.
(4) dGDP <=> dGTP. ATP + dGDP <=> ADP + dGTP (R01857, EC 2.7.4.6). Catalysed by nucleoside-diphosphate kinase: DR93_941.
(5) New starting compound: CDP => dCDP. dCDP + Thioredoxin disulfide + H2O <=> Thioredoxin + CDP (R02024, EC 1.17.4.1). Catalysed by ribonucleoside-diphosphate reductase alpha chain: DR93_1547; ribonucleoside-diphosphate reductase beta chain: nrdB.
(6) dCDP => dCTP. ATP + dCDP <=> ADP + dCTP (R02326, EC 2.7.4.6). Catalysed by nucleoside-diphosphate kinase: DR93_941.
(7) New starting compound: UDP => dUDP. dUDP + Thioredoxin disulfide + H2O <=> Thioredoxin + UDP (R02018, EC 1.17.4.1). Catalysed by ribonucleoside-diphosphate reductase alpha chain: DR93_1547; ribonucleoside-diphosphate reductase beta chain: nrdB.
(8) dUDP => dUTP. ATP + dUDP <=> ADP + dUTP (R02331, EC 2.7.4.6). Catalysed by nucleoside-diphosphate kinase: DR93_941.

Adenine ribonucleotide degradation, AMP => Urate (module M00958, partly present):
(1) AMP => IMP. Reaction R00181. No gene is listed for this step.
(2) IMP => Inosine. IMP + H2O <=> Inosine + Orthophosphate (R01126, EC 3.1.3.5, 3.1.3.-). Catalysed by 5'/3'-nucleotidase: surE (DR93_461); 5'-nucleotidase / UDP-sugar diphosphatase: ushA (DR93_774); GMP/IMP 5'-nucleotidase: DR93_389.
(3) From the substrate of step 1: AMP => Adenosine. AMP + H2O <=> Adenosine + Orthophosphate (R00183, EC 3.1.3.5). Catalysed by 5'/3'-nucleotidase: surE; 5'-nucleotidase / UDP-sugar diphosphatase: ushA.
(4) Adenosine => Inosine. Adenosine + H2O <=> Inosine + Ammonia (R01560, EC 3.5.4.4). Catalysed by purine-nucleoside/S-methyl-5'-thioadenosine phosphorylase / adenosine deaminase: DR93_643.
(5) Inosine <=> Hypoxanthine. Inosine + Orthophosphate <=> Hypoxanthine + alpha-D-Ribose 1-phosphate (R01863, EC 2.4.2.1). Catalysed by purine-nucleoside phosphorylase: deoD (DR93_536); purine-nucleoside/S-methyl-5'-thioadenosine phosphorylase / adenosine deaminase: DR93_643.
(6) Hypoxanthine => Xanthine. Reaction R01768 or R01769. No gene is listed for this step.
(7) Xanthine => Urate. Reaction R02103 or R02107. No gene is listed for this step.

Guanine ribonucleotide degradation, GMP => Urate (module M00959, partly present):
(1) GMP => Guanosine. GMP + H2O <=> Guanosine + Orthophosphate (R01227, EC 3.1.3.5, 3.1.3.-). Catalysed by 5'/3'-nucleotidase: surE; 5'-nucleotidase / UDP-sugar diphosphatase: ushA; GMP/IMP 5'-nucleotidase: DR93_389.
(2) Guanosine <=> Guanine. Guanosine + Orthophosphate <=> Guanine + alpha-D-Ribose 1-phosphate (R02147, EC 2.4.2.1). Catalysed by purine-nucleoside phosphorylase: deoD; purine-nucleoside/S-methyl-5'-thioadenosine phosphorylase / adenosine deaminase: DR93_643.
(3) Guanine => Xanthine. Reaction R01676. No gene is listed for this step.
(4) Xanthine => Urate. Reaction R02103 or R02107. No gene is listed for this step.

Further reactions:
  D-Ribose 5-phosphate => 5-Phospho-alpha-D-ribose 1-diphosphate. ATP + D-Ribose 5-phosphate <=> AMP + 5-Phospho-alpha-D-ribose 1-diphosphate (R01049, EC 2.7.6.1). Catalysed by ribose-phosphate pyrophosphokinase: prs (DR93_1816).
  1-(5'-Phosphoribosyl)-5-amino-4-imidazolecarboxamide <=> 5-Amino-4-imidazolecarboxyamide. 1-(5'-Phosphoribosyl)-5-amino-4-imidazolecarboxamide + Diphosphate <=> 5-Amino-4-imidazolecarboxyamide + 5-Phospho-alpha-D-ribose 1-diphosphate (R04378, EC 2.4.2.7). Catalysed by adenine phosphoribosyltransferase: apt (DR93_1137).
  AMP => Adenine. AMP + H2O <=> Adenine + D-Ribose 5-phosphate (R00182, EC 3.2.2.4). Catalysed by pyrimidine/purine-5'-nucleotide nucleosidase: DR93_1255.
  Hypoxanthine => IMP. IMP + Diphosphate <=> Hypoxanthine + 5-Phospho-alpha-D-ribose 1-diphosphate (R01132, EC 2.4.2.8). Catalysed by hypoxanthine phosphoribosyltransferase: hpt (DR93_1945).
  Adenine <=> Deoxyadenosine. Deoxyadenosine + Orthophosphate <=> Adenine + 2-Deoxy-D-ribose 1-phosphate (R02557, EC 2.4.2.1). Catalysed by purine-nucleoside phosphorylase: deoD.
  dAMP <=> dADP. ATP + dAMP <=> ADP + dADP (R01547, EC 2.7.4.3). Catalysed by adenylate kinase: DR93_1778.
  dAMP <=> Deoxyadenosine. dAMP + H2O <=> Deoxyadenosine + Orthophosphate (R02088, EC 3.1.3.5, 3.1.3.89). Catalysed by 5'/3'-nucleotidase: surE; 5'-deoxynucleotidase: yfbR (DR93_1579); 5'-nucleotidase / UDP-sugar diphosphatase: ushA.
  Deoxyinosine <=> Hypoxanthine. Deoxyinosine + Orthophosphate <=> Hypoxanthine + 2-Deoxy-D-ribose 1-phosphate (R02748, EC 2.4.2.1). Catalysed by purine-nucleoside phosphorylase: deoD.
  AMP <=> Adenine. AMP + Diphosphate <=> Adenine + 5-Phospho-alpha-D-ribose 1-diphosphate (R00190, EC 2.4.2.7). Catalysed by adenine phosphoribosyltransferase: apt.
  Inosine => Hypoxanthine. Inosine + H2O <=> Hypoxanthine + D-Ribose (R01770, EC 3.2.2.2). Catalysed by inosine/uridine nucleosidase: iunh (DR93_173).
  Adenosine <=> Adenine. Adenosine + Orthophosphate <=> Adenine + alpha-D-Ribose 1-phosphate (R01561, EC 2.4.2.1). Catalysed by purine-nucleoside phosphorylase: deoD; purine-nucleoside/S-methyl-5'-thioadenosine phosphorylase / adenosine deaminase: DR93_643.
  Xanthine => Xanthosine 5'-phosphate. Xanthosine 5'-phosphate + Diphosphate <=> Xanthine + 5-Phospho-alpha-D-ribose 1-diphosphate (R02142, EC 2.4.2.22, 2.4.2.8). Catalysed by hypoxanthine phosphoribosyltransferase: hpt; xanthine phosphoribosyltransferase: gpt (DR93_202).
  Xanthosine 5'-phosphate => Xanthosine. Xanthosine 5'-phosphate + H2O <=> Xanthosine + Orthophosphate (R02719, EC 3.1.3.5). Catalysed by 5'/3'-nucleotidase: surE; 5'-nucleotidase / UDP-sugar diphosphatase: ushA.
  Xanthosine <=> Xanthine. Xanthosine + Orthophosphate <=> Xanthine + alpha-D-Ribose 1-phosphate (R02297, EC 2.4.2.1). Catalysed by purine-nucleoside phosphorylase: deoD.
  P1,P4-Bis(5'-adenosyl)tetraphosphate => ADP. P1,P4-Bis(5'-adenosyl)tetraphosphate + H2O <=> 2 ADP (R00125, EC 3.6.1.41). Catalysed by bis(5'-nucleosyl)-tetraphosphatase (symmetrical): apaH (DR93_756).
  ATP => AMP. ATP + H2O <=> AMP + Diphosphate (R00087, EC 3.6.1.9). Catalysed by nucleoside triphosphate diphosphatase: DR93_529.
  ATP => 3',5'-Cyclic AMP. ATP <=> 3',5'-Cyclic AMP + Diphosphate (R00089, EC 4.6.1.1). Catalysed by adenylate cyclase, class 1: DR93_125.
  3',5'-Cyclic AMP => AMP. 3',5'-Cyclic AMP + H2O <=> AMP (R00191, EC 3.1.4.53). Catalysed by 3',5'-cyclic-AMP phosphodiesterase: DR93_950.
  ATP => dATP. ATP + Formate <=> dATP + CO2 + H2O (R11634, EC 1.1.98.6). Catalysed by ribonucleoside-triphosphate reductase (formate): nrdD (DR93_1041).
  Guanine => GMP. GMP + Diphosphate <=> Guanine + 5-Phospho-alpha-D-ribose 1-diphosphate (R01229, EC 2.4.2.22, 2.4.2.8). Catalysed by hypoxanthine phosphoribosyltransferase: hpt; xanthine phosphoribosyltransferase: gpt.
  dGTP => dGMP. dGTP + H2O <=> dGMP + Diphosphate (R01855, EC 3.6.1.-). Catalysed by XTP/dITP diphosphohydrolase: rdgB (DR93_696).
  dGMP <=> Deoxyguanosine. dGMP + H2O <=> Deoxyguanosine + Orthophosphate (R01968, EC 3.1.3.5, 3.1.3.89). Catalysed by 5'/3'-nucleotidase: surE; 5'-deoxynucleotidase: yfbR; 5'-nucleotidase / UDP-sugar diphosphatase: ushA.
  dGMP <=> dGDP. ATP + dGMP <=> ADP + dGDP (R02090, EC 2.7.4.8). Catalysed by guanylate kinase: gmk.
  N6-Succino-2-amino-2'-deoxyadenylate => dZMP. N6-Succino-2-amino-2'-deoxyadenylate <=> dZMP + Fumarate (R12851, EC 4.3.2.2). Catalysed by adenylosuccinate lyase: purB.
  dZMP => dZDP. dZMP + ATP <=> dZDP + ADP (R12852, EC 2.7.4.8). Catalysed by guanylate kinase: gmk.
  dZDP => dZTP. dZDP + ATP <=> dZTP + ADP (R12853, EC 2.7.4.6). Catalysed by nucleoside-diphosphate kinase: DR93_941.
  Deoxyguanosine <=> Guanine. Deoxyguanosine + Orthophosphate <=> Guanine + 2-Deoxy-D-ribose 1-phosphate (R01969, EC 2.4.2.1). Catalysed by purine-nucleoside phosphorylase: deoD.
  dGTP => Deoxyguanosine. dGTP + H2O <=> Deoxyguanosine + Triphosphate (R01856, EC 3.1.5.1). Catalysed by dGTPase: dgt (DR93_1719).
  GTP => GMP. GTP + H2O <=> GMP + Diphosphate (R00426, EC 3.6.1.9). Catalysed by nucleoside triphosphate diphosphatase: DR93_529.
  GTP => Guanosine 3'-diphosphate 5'-triphosphate. ATP + GTP <=> AMP + Guanosine 3'-diphosphate 5'-triphosphate (R00429, EC 2.7.6.5). Catalysed by GTP pyrophosphokinase: DR93_70; GTP diphosphokinase / guanosine-3',5'-bis(diphosphate) 3'-diphosphatase: spoT (DR93_1063).
  Guanosine 3'-diphosphate 5'-triphosphate <=> Guanosine 3',5'-bis(diphosphate). Guanosine 3'-diphosphate 5'-triphosphate + H2O <=> Guanosine 3',5'-bis(diphosphate) + Orthophosphate (R03409, EC 3.6.1.11, 3.6.1.40). Catalysed by exopolyphosphatase / guanosine-5'-triphosphate,3'-diphosphate pyrophosphatase: ppx (DR93_129).
  Guanosine 3',5'-bis(diphosphate) <=> GDP. Guanosine 3',5'-bis(diphosphate) + H2O <=> GDP + Diphosphate (R00336, EC 3.1.7.2). Catalysed by GTP diphosphokinase / guanosine-3',5'-bis(diphosphate) 3'-diphosphatase: spoT.
  GTP => 3',5'-Cyclic GMP. GTP <=> 3',5'-Cyclic GMP + Diphosphate (R00434, EC 4.6.1.1). Catalysed by adenylate cyclase, class 1: DR93_125.
  GTP => dGTP. GTP + Formate <=> dGTP + CO2 + H2O (R11633, EC 1.1.98.6). Catalysed by ribonucleoside-triphosphate reductase (formate): nrdD.
  IDP <=> ITP. ATP + IDP <=> ADP + ITP (R00722, EC 2.7.4.6). Catalysed by nucleoside-diphosphate kinase: DR93_941.
  ITP => IMP. ITP + H2O <=> IMP + Diphosphate (R00720, EC 3.6.1.66). Catalysed by XTP/dITP diphosphohydrolase: rdgB; nucleoside triphosphate diphosphatase: DR93_529.
  ADP-ribose => D-Ribose 5-phosphate. ADP-ribose + H2O <=> AMP + D-Ribose 5-phosphate (R01054, EC 3.6.1.13, 3.6.1.-). Catalysed by ADP-ribose diphosphatase: nudF (DR93_949); ADP compounds hydrolase: nudE (DR93_388).
  XTP => Xanthosine 5'-phosphate. XTP + H2O <=> Xanthosine 5'-phosphate + Diphosphate (R02720, EC 3.6.1.66). Catalysed by XTP/dITP diphosphohydrolase: rdgB.
  dIDP <=> dITP. ATP + dIDP <=> ADP + dITP (R03530, EC 2.7.4.6). Catalysed by nucleoside-diphosphate kinase: DR93_941.
  dITP => 2'-Deoxyinosine 5'-phosphate. dITP + H2O <=> 2'-Deoxyinosine 5'-phosphate + Diphosphate (R03531, EC 3.6.1.66). Catalysed by XTP/dITP diphosphohydrolase: rdgB.
  2',3'-Cyclic AMP => 3'-AMP. 2',3'-Cyclic AMP + H2O <=> 3'-AMP (R03537, EC 3.1.4.16). Catalysed by 2',3'-cyclic-nucleotide 2'-phosphodiesterase / 3'-nucleotidase: cpdB (DR93_2086).
  3'-AMP => Adenosine. 3'-AMP + H2O <=> Adenosine + Orthophosphate (R01562, EC 3.1.3.6). Catalysed by 2',3'-cyclic-nucleotide 2'-phosphodiesterase / 3'-nucleotidase: cpdB; 5'/3'-nucleotidase: surE.
  2',3'-Cyclic GMP => Guanosine 3'-phosphate. 2',3'-Cyclic GMP + H2O <=> Guanosine 3'-phosphate (R05135, EC 3.1.4.16). Catalysed by 2',3'-cyclic-nucleotide 2'-phosphodiesterase / 3'-nucleotidase: cpdB.
  Guanosine 3'-phosphate => Guanosine. Guanosine 3'-phosphate + H2O <=> Guanosine + Orthophosphate (R02148, EC 3.1.3.6). Catalysed by 2',3'-cyclic-nucleotide 2'-phosphodiesterase / 3'-nucleotidase: cpdB; 5'/3'-nucleotidase: surE.

Modules complete in this genome:
  De novo purine biosynthesis, PRPP + glutamine => IMP (M00048)
  Adenine ribonucleotide biosynthesis, IMP => ADP,ATP (M00049)
  Guanine ribonucleotide biosynthesis, IMP => GDP,GTP (M00050)
  Deoxyribonucleotide biosynthesis, ADP/GDP/CDP/UDP => dATP/dGTP/dCTP/dUTP (M00053)
  PRPP biosynthesis, ribose-5P => PRPP (M00005)
